Organism: Terrihabitans soli IZ6, genome GCF_014191545.1 (Alphaproteobacteria); 9 of 11 orthologous groups of one pathway present.

- PrsA, Phosphoribosylpyrophosphate synthetase (COG0462; EC 2.7.6.1): IZ6_RS04220 (WP_222876762.1, 310 aa)
- HisG, ATP phosphoribosyltransferase (COG0040; EC 2.4.2.17): IZ6_RS12205 (WP_222875320.1, 324 aa)
- HisI2, Phosphoribosyl-ATP pyrophosphohydrolase (COG0140; EC 3.6.1.31): IZ6_RS00330 (WP_225873948.1, 110 aa), IZ6_RS00640 (WP_222876108.1, 119 aa)
- HisI1, Phosphoribosyl-AMP cyclohydrolase (COG0139; EC 3.5.4.19): IZ6_RS10150 (WP_222874945.1, 151 aa)
- HisA, Phosphoribosylformimino-5-aminoimidazole carboxamide ribonucleotide (ProFAR) isomerase (COG0106; EC 5.3.1.16): IZ6_RS00320 (WP_222876054.1, 247 aa)
- HisF, Imidazole glycerol-phosphate, synthase subunit (COG0107; EC 4.3.2.10): IZ6_RS00325 (WP_222876055.1, 258 aa)
- HisH, Imidazole glycerol-phosphate synthase, glutamine amidotransferase subunit (COG0118; EC 4.3.2.10): IZ6_RS00315 (WP_222876053.1, 210 aa)
- HisB2, Imidazole glycerol-phosphate dehydratase (COG0131; EC 4.2.1.19): IZ6_RS00305 (WP_222876051.1, 198 aa)
- HisD, Histidinol dehydrogenase (COG0141; EC 1.1.1.23): IZ6_RS13125 (WP_222875494.1, 430 aa)
Not found in this genome: HisB1/GmhB (COG0241), HIS2 (COG1387)

Pathway or system: Histidine biosynthesis.
